Organism: Amborella trichopoda
Source: MapMan bin assignment (PLAZA 5.0)

Genes assigned to this bin (1):
- ATR0693G436

MapMan bin: Multi-process regulation > ppGpp (hyperphosphorylated guanylate) signalling > ppGpp hydrolase (RSH1)
Identifier: 27.13.3
Parent bin: Multi-process regulation > ppGpp (hyperphosphorylated guanylate) signalling
